Aminoacyl-tRNA synthetases in Gallaecimonas mangrovi HK-28

Genome GCF_003367375.1 (Gammaproteobacteria); 21 of 26 orthologous groups present.

- AlaS, Alanyl-tRNA synthetase (COG0013; EC 6.1.1.7): DW350_RS14080 (WP_115719540.1, 873 aa)
  tRNA(Ala) + L-alanine + ATP = L-alanyl-tRNA(Ala) + AMP + diphosphate
- AsnS, Aspartyl/asparaginyl-tRNA synthetase (COG0017; EC 6.1.1.22): DW350_RS09260 (WP_115718590.1, 466 aa)
  tRNA(Asn) + L-asparagine + ATP = L-asparaginyl-tRNA(Asn) + AMP + diphosphate + H(+)
- ArgS, Arginyl-tRNA synthetase (COG0018; EC 6.1.1.19): DW350_RS19040 (WP_115720454.1, 578 aa)
  tRNA(Arg) + L-arginine + ATP = L-arginyl-tRNA(Arg) + AMP + diphosphate
- AspS, Aspartyl-tRNA synthetase (COG0173; EC 6.1.1.12): DW350_RS05905 (WP_115717989.1, 589 aa)
  tRNA(Asp) + L-aspartate + ATP = L-aspartyl-tRNA(Asp) + AMP + diphosphate
- CysS, Cysteinyl-tRNA synthetase (COG0215; EC 6.1.1.16): DW350_RS07600 (WP_115720587.1, 457 aa)
  tRNA(Cys) + L-cysteine + ATP = L-cysteinyl-tRNA(Cys) + AMP + diphosphate
- GatA, Asp-tRNAAsn/Glu-tRNAGln amidotransferase A subunit or related amidase (COG0154; EC 6.3.5.7): DW350_RS18570 (WP_115720367.1, 464 aa)
  L-glutamyl-tRNA(Gln) + L-glutamine + ATP + H2O = L-glutaminyl-tRNA(Gln) + L-glutamate + ADP + phosphate + H(+)
- GlyS, Glycyl-tRNA synthetase beta subunit (COG0751; EC 6.1.1.14): DW350_RS00055 (WP_192954869.1, 689 aa)
  tRNA(Gly) + glycine + ATP = glycyl-tRNA(Gly) + AMP + diphosphate
- GlyQ, Glycyl-tRNA synthetase alpha subunit (COG0752; EC 6.1.1.14): DW350_RS00060 (WP_115716898.1, 303 aa)
  tRNA(Gly) + glycine + ATP = glycyl-tRNA(Gly) + AMP + diphosphate
- HisS, Histidyl-tRNA synthetase (COG0124; EC 6.1.1.21): DW350_RS04545 (WP_226911430.1, 412 aa)
  tRNA(His) + L-histidine + ATP = L-histidyl-tRNA(His) + AMP + diphosphate + H(+)
- IleS, Isoleucyl-tRNA synthetase (COG0060; EC 6.1.1.5): DW350_RS02880 (WP_115720539.1, 948 aa)
  tRNA(Ile) + L-isoleucine + ATP = L-isoleucyl-tRNA(Ile) + AMP + diphosphate
- LeuS, Leucyl-tRNA synthetase (COG0495; EC 6.1.1.4): DW350_RS13115 (WP_115719361.1, 860 aa)
  tRNA(Leu) + L-leucine + ATP = L-leucyl-tRNA(Leu) + AMP + diphosphate
- LysU, Lysyl-tRNA synthetase (class II) (COG1190; EC 6.1.1.6): DW350_RS14610 (WP_115719639.1, 502 aa)
  tRNA(Lys) + L-lysine + ATP = L-lysyl-tRNA(Lys) + AMP + diphosphate
- MetG, Methionyl-tRNA synthetase (COG0143; EC 6.1.1.10): DW350_RS09160 (WP_115718572.1, 669 aa)
  tRNA(Met) + L-methionine + ATP = L-methionyl-tRNA(Met) + AMP + diphosphate
- PheS, Phenylalanyl-tRNA synthetase alpha subunit (COG0016; EC 6.1.1.20): DW350_RS09960 (WP_115718722.1, 327 aa)
  tRNA(Phe) + L-phenylalanine + ATP = L-phenylalanyl-tRNA(Phe) + AMP + diphosphate + H(+)
- PheT, Phenylalanyl-tRNA synthetase beta subunit (COG0072; EC 6.1.1.20): DW350_RS09955 (WP_115718721.1, 792 aa)
  tRNA(Phe) + L-phenylalanine + ATP = L-phenylalanyl-tRNA(Phe) + AMP + diphosphate + H(+)
- ProS, Prolyl-tRNA synthetase (COG0442; EC 6.1.1.15): DW350_RS05820 (WP_115717972.1, 569 aa)
  tRNA(Pro) + L-proline + ATP = L-prolyl-tRNA(Pro) + AMP + diphosphate
- SerS, Seryl-tRNA synthetase (COG0172; EC 6.1.1.11): DW350_RS08830 (WP_115718514.1, 428 aa)
  (1) tRNA(Ser) + L-serine + ATP = L-seryl-tRNA(Ser) + AMP + diphosphate + H(+). (2) tRNA(Sec) + L-serine + ATP = L-seryl-tRNA(Sec) + AMP + diphosphate + H(+)
- TrpS, Tryptophanyl-tRNA synthetase (COG0180; EC 6.1.1.2): DW350_RS01730 (WP_115717195.1, 334 aa)
  tRNA(Trp) + L-tryptophan + ATP = L-tryptophyl-tRNA(Trp) + AMP + diphosphate + H(+)
- TyrS, Tyrosyl-tRNA synthetase (COG0162; EC 6.1.1.1): DW350_RS14955 (WP_115719702.1, 399 aa)
  tRNA(Tyr) + L-tyrosine + ATP = L-tyrosyl-tRNA(Tyr) + AMP + diphosphate + H(+)
- ThrS, Threonyl-tRNA synthetase (COG0441; EC 6.1.1.3): DW350_RS09980 (WP_115718726.1, 642 aa)
  tRNA(Thr) + L-threonine + ATP = L-threonyl-tRNA(Thr) + AMP + diphosphate + H(+)
- ValS, Valyl-tRNA synthetase (COG0525; EC 6.1.1.9): DW350_RS04215 (WP_115717673.1, 949 aa)
  tRNA(Val) + L-valine + ATP = L-valyl-tRNA(Val) + AMP + diphosphate
Not found in this genome: GatB (COG0064), GatC (COG0721), GRS1 (COG0423), LysS (COG1384), SepRS (COG2024)
